# Carotenoid biosynthesis - Elaeis guineensis (African oil palm)
KEGG pathway egu00906
Organism: Elaeis guineensis (African oil palm) (Eukaryotes > Plants > Monocots > Palm family)
Derived from the reference map by orthology, which does not show that the pathway is active here.
Class: Metabolism > Metabolism of terpenoids and polyketides

[Lycopene biosynthesis, geranylgeranyl-PP => lycopene (module M00097, complete in this genome)]
1. Geranylgeranyl diphosphate => Prephytoene diphosphate. 2 Geranylgeranyl diphosphate <=> Diphosphate + Prephytoene diphosphate (R02065, EC 2.5.1.32). Catalysed by 15-cis-phytoene synthase: 105036797, 105058894, 105060468.
2. Prephytoene diphosphate => 15-cis-Phytoene. Prephytoene diphosphate <=> Diphosphate + 15-cis-Phytoene (R04218, EC 2.5.1.32). Catalysed by 15-cis-phytoene synthase: 105036797, 105058894, 105060468.
3. 15-cis-Phytoene => 15,9'-dicis-Phytofluene. 15-cis-Phytoene + Plastoquinone <=> 15,9'-dicis-Phytofluene + Plastoquinol (R09653, EC 1.3.5.5). Catalysed by 15-cis-phytoene desaturase: 105056650.
4. 15,9'-dicis-Phytofluene => 9,15,9'-tricis-zeta-Carotene. 15,9'-dicis-Phytofluene + Plastoquinone <=> 9,15,9'-tricis-zeta-Carotene + Plastoquinol (R09654, EC 1.3.5.5). Catalysed by 15-cis-phytoene desaturase: 105056650.
5. 9,15,9'-tricis-zeta-Carotene <=> 9,9'-dicis-zeta-Carotene (R09655, EC 5.2.1.12). Catalysed by zeta-carotene isomerase: 105038852.
6. 9,9'-dicis-zeta-Carotene => 7,9,9'-tricis-Neurosporene. 9,9'-dicis-zeta-Carotene + Quinone <=> 7,9,9'-tricis-Neurosporene + Hydroquinone (R09656, EC 1.3.5.6). Catalysed by zeta-carotene desaturase: 105054948.
7. 7,9,9'-tricis-Neurosporene => 7,9,7',9'-tetracis-Lycopene. 7,9,9'-tricis-Neurosporene + Quinone <=> 7,9,7',9'-tetracis-Lycopene + Hydroquinone (R09658, EC 1.3.5.6). Catalysed by zeta-carotene desaturase: 105054948.
8. 7,9,7',9'-tetracis-Lycopene <=> Lycopene (R07512, EC 5.2.1.13). Catalysed by prolycopene isomerase: 105042411.
9. From the product of step 2: 15-cis-Phytoene => all-trans-Phytofluene. Reaction R09692. No gene is listed for this step.
10. all-trans-Phytofluene => all-trans-zeta-Carotene. all-trans-Phytofluene + Acceptor <=> all-trans-zeta-Carotene + Reduced acceptor (R04787, EC 1.3.5.5). Catalysed by 15-cis-phytoene desaturase: 105056650.
11. all-trans-zeta-Carotene => all-trans-Neurosporene. all-trans-zeta-Carotene + Reduced acceptor + Oxygen <=> all-trans-Neurosporene + 2 H2O + Acceptor (R04798, EC 1.3.5.6). Catalysed by zeta-carotene desaturase: 105054948.
12. all-trans-Neurosporene => Lycopene. all-trans-Neurosporene + Reduced acceptor + Oxygen <=> Lycopene + Acceptor + 2 H2O (R04800, EC 1.3.5.6). Catalysed by zeta-carotene desaturase: 105054948.

[Abscisic acid biosynthesis, plants, 9'-cis-neoxanthin/9-cis-violaxanthin => abscisic acid (module M00372, complete in this genome)]
1. 9'-cis-Neoxanthin => Xanthoxin. 9'-cis-Neoxanthin + Oxygen <=> Xanthoxin + C25-Allenic-apo-aldehyde (R06952, EC 1.13.11.51). Catalysed by 9-cis-epoxycarotenoid dioxygenase: 105036563, 105037046, 105046802, 105059614.
2. New starting compound: 9-cis-Violaxanthin => Xanthoxin. 9-cis-Violaxanthin + Oxygen <=> Xanthoxin + C25-Epoxy-apo-aldehyde (R06953, EC 1.13.11.51). Catalysed by 9-cis-epoxycarotenoid dioxygenase: 105036563, 105037046, 105046802, 105059614.
3. Xanthoxin => Abscisic aldehyde. Xanthoxin + NAD+ <=> Abscisic aldehyde + NADH + H+ (R06954, EC 1.1.1.288). Catalysed by xanthoxin dehydrogenase: 105045553, 105045554, 105052461.
4. Abscisic aldehyde => Abscisate. Abscisic aldehyde + H2O + Oxygen <=> Abscisate + Hydrogen peroxide (R06957, EC 1.2.3.14). Catalysed by abscisic-aldehyde oxidase: 105035937.

[Lutein biosynthesis, plants, lycopene => lutein (module M01040, complete in this genome)]
1. Lycopene <=> delta-Carotene (R06963, EC 5.5.1.18). Catalysed by lycopene epsilon-cyclase: 105057721.
2. delta-Carotene <=> alpha-Carotene (R06962, EC 5.5.1.19). Catalysed by lycopene beta-cyclase: 105060532.
3. alpha-Carotene => Zeinoxanthin. alpha-Carotene + 2 Reduced ferredoxin + H+ + Oxygen <=> Zeinoxanthin + 2 Oxidized ferredoxin + H2O (R07530, EC 1.14.15.24, 1.14.-.-). Catalysed by beta-carotene 3-hydroxylase: 105043314, 105054212; beta-ring hydroxylase: 105059126.
4. Zeinoxanthin => Lutein. Zeinoxanthin + [Reduced NADPH---hemoprotein reductase] + Oxygen <=> Lutein + [Oxidized NADPH---hemoprotein reductase] + H2O (R07531, EC 1.14.14.158). Catalysed by carotenoid epsilon hydroxylase: 105034264.

[Xanthophyll cycle (module M01046, complete in this genome)]
1. Violaxanthin => Antheraxanthin. Violaxanthin + Ascorbate <=> Antheraxanthin + Dehydroascorbate + H2O (R07178, EC 1.23.5.1). Catalysed by violaxanthin de-epoxidase: 105038832.
2. Antheraxanthin => Zeaxanthin. Antheraxanthin + Ascorbate <=> Zeaxanthin + Dehydroascorbate + H2O (R07179, EC 1.23.5.1). Catalysed by violaxanthin de-epoxidase: 105038832.
3. Zeaxanthin => Antheraxanthin. Zeaxanthin + 2 Reduced ferredoxin + 2 H+ + Oxygen <=> Antheraxanthin + 2 Oxidized ferredoxin + H2O (R06946, EC 1.14.15.21). Catalysed by zeaxanthin epoxidase: 105058237.
4. Antheraxanthin => Violaxanthin. Antheraxanthin + 2 Reduced ferredoxin + 2 H+ + Oxygen <=> Violaxanthin + 2 Oxidized ferredoxin + H2O (R06947, EC 1.14.15.21). Catalysed by zeaxanthin epoxidase: 105058237.

[Zeaxanthin biosynthesis, lycopene => beta-carotene => zeaxanthin (module M01045, complete in this genome)]
1. Lycopene <=> gamma-Carotene (R05341, EC 5.5.1.19). Catalysed by lycopene beta-cyclase: 105060532.
2. gamma-Carotene <=> beta-Carotene (R03824, EC 5.5.1.19). Catalysed by lycopene beta-cyclase: 105060532.
3. beta-Carotene => beta-Cryptoxanthin. beta-Carotene + 2 Reduced ferredoxin + H+ + Oxygen <=> beta-Cryptoxanthin + 2 Oxidized ferredoxin + H2O (R07558, EC 1.14.15.24, 1.14.-.-). Catalysed by beta-carotene 3-hydroxylase: 105043314, 105054212; beta-ring hydroxylase: 105059126.
4. beta-Cryptoxanthin => Zeaxanthin. beta-Cryptoxanthin + 2 Reduced ferredoxin + H+ + Oxygen <=> Zeaxanthin + 2 Oxidized ferredoxin + H2O (R07559, EC 1.14.15.24, 1.14.-.-). Catalysed by beta-carotene 3-hydroxylase: 105043314, 105054212; beta-ring hydroxylase: 105059126.

[Further reactions]
Canthaxanthin => Phoenicoxanthin. Canthaxanthin + 2 Reduced ferredoxin + H+ + Oxygen <=> Phoenicoxanthin + 2 Oxidized ferredoxin + H2O (R07568, EC 1.14.15.24). Catalysed by beta-carotene 3-hydroxylase: 105043314, 105054212.
Phoenicoxanthin => Astaxanthin. Phoenicoxanthin + 2 Reduced ferredoxin + H+ + Oxygen <=> Astaxanthin + 2 Oxidized ferredoxin + H2O (R07572, EC 1.14.15.24). Catalysed by beta-carotene 3-hydroxylase: 105043314, 105054212.
Prephytoene diphosphate => 15-cis-Phytoene. Prephytoene diphosphate <=> all-trans-Phytoene + Diphosphate (R07270, EC 2.5.1.32). Catalysed by 15-cis-phytoene synthase: 105036797, 105058894, 105060468.
15-cis-Phytoene => all-trans-Phytofluene. all-trans-Phytoene + Acceptor <=> all-trans-Phytofluene + Reduced acceptor (R04786, EC 1.3.5.5). Catalysed by 15-cis-phytoene desaturase: 105056650.
all-trans-Neurosporene <=> beta-Zeacarotene (R04801, EC 5.5.1.19). Catalysed by lycopene beta-cyclase: 105060532.
beta-Zeacarotene <=> 7,8-Dihydro-beta-carotene (R07856, EC 5.5.1.19). Catalysed by lycopene beta-cyclase: 105060532.
Abscisate => 8'-Hydroxyabscisate. Abscisate + [Reduced NADPH---hemoprotein reductase] + Oxygen <=> 8'-Hydroxyabscisate + [Oxidized NADPH---hemoprotein reductase] + H2O (R07202, EC 1.14.14.137). Catalysed by (+)-abscisic acid 8'-hydroxylase: 105033850, 105053512, 105058241, 105060896.
delta-Carotene <=> epsilon-Carotene (R07840, EC 5.5.1.18). Catalysed by lycopene epsilon-cyclase: 105057721.
alpha-Carotene => alpha-Cryptoxanthin. alpha-Carotene + [Reduced NADPH---hemoprotein reductase] + Oxygen <=> alpha-Cryptoxanthin + [Oxidized NADPH---hemoprotein reductase] + H2O (R07850, EC 1.14.14.158). Catalysed by carotenoid epsilon hydroxylase: 105034264.
alpha-Cryptoxanthin => Lutein. alpha-Cryptoxanthin + 2 Reduced ferredoxin + H+ + Oxygen <=> Lutein + 2 Oxidized ferredoxin + H2O (R07851, EC 1.14.15.24). Catalysed by beta-carotene 3-hydroxylase: 105043314, 105054212.
beta-Carotene <=> 9-cis-beta-Carotene (R10282, EC 5.2.1.14). Catalysed by beta-carotene isomerase: 105037147, 105042224, 105053408.
9-cis-beta-Carotene => 9-cis-10'-Apo-beta-carotenal. 9-cis-beta-Carotene + Oxygen <=> 9-cis-10'-Apo-beta-carotenal + beta-Ionone (R10557, EC 1.13.11.68). Catalysed by 9-cis-beta-carotene 9',10'-cleaving dioxygenase: 105054335.
9-cis-10'-Apo-beta-carotenal => Carlactone. 9-cis-10'-Apo-beta-carotenal + 2 Oxygen <=> Carlactone + (2E,4E,6E)-7-Hydroxy-4-methylhepta-2,4,6-trienal (R10558, EC 1.13.11.69). Catalysed by carlactone synthase / all-trans-10'-apo-beta-carotenal 13,14-cleaving dioxygenase: 105041959, 105047448.
Carlactone <=> (11R)-Carlactonoic acid (R13560). Catalysed by carlactone C-19 oxidase: 105040458, 105047994.
(11R)-Carlactonoic acid => (11R)-Methyl carlactonoate. (11R)-Carlactonoic acid + S-Adenosyl-L-methionine <=> (11R)-Methyl carlactonoate + S-Adenosyl-L-homocysteine (R13561, EC 2.1.1.-). Catalysed by carlactonoate methyltransferase: 105045948.
Echinenone => 3'-Hydroxyechinenone. Echinenone + 2 Reduced ferredoxin + H+ + Oxygen <=> 3'-Hydroxyechinenone + 2 Oxidized ferredoxin + H2O (R07561, EC 1.14.15.24). Catalysed by beta-carotene 3-hydroxylase: 105043314, 105054212.
3'-Hydroxyechinenone => Adonixanthin. 3'-Hydroxyechinenone + 2 Reduced ferredoxin + H+ + Oxygen <=> Adonixanthin + 2 Oxidized ferredoxin + H2O (R07569, EC 1.14.15.24). Catalysed by beta-carotene 3-hydroxylase: 105043314, 105054212.
Echinenone => 3-Hydroxyechinenone. Echinenone + 2 Reduced ferredoxin + H+ + Oxygen <=> 3-Hydroxyechinenone + 2 Oxidized ferredoxin + H2O (R07562, EC 1.14.15.24). Catalysed by beta-carotene 3-hydroxylase: 105043314, 105054212.
3-Hydroxyechinenone => Adonixanthin. 3-Hydroxyechinenone + 2 Reduced ferredoxin + H+ + Oxygen <=> Adonixanthin + 2 Oxidized ferredoxin + H2O (R07570, EC 1.14.15.24). Catalysed by beta-carotene 3-hydroxylase: 105043314, 105054212.
Violaxanthin <=> Capsorubin (R07320, EC 5.3.99.8). Catalysed by capsanthin/capsorubin synthase: 105038273.
Antheraxanthin <=> Capsanthin (R07321, EC 5.3.99.8). Catalysed by capsanthin/capsorubin synthase: 105038273.

[Modules complete in this genome]
Abscisic acid biosynthesis, plants, 9'-cis-neoxanthin/9-cis-violaxanthin => abscisic acid (M00372)
Lycopene biosynthesis, geranylgeranyl-PP => lycopene (M00097)
Lutein biosynthesis, plants, lycopene => lutein (M01040)
Xanthophyll cycle (M01046)
Zeaxanthin biosynthesis, lycopene => beta-carotene => zeaxanthin (M01045)
